Galactose metabolism in Desulfoluna butyratoxydans

Class: Carbohydrate metabolism. Proteins placed by automatic annotation (unreviewed entries).

Member: UDP-glucose 4-epimerase (EC 5.1.3.2). Genes: MSL71_48600 (A0A4U8YTJ4)
  UDP-alpha-D-glucose = UDP-alpha-D-galactose [RHEA:22168]
